Biotin metabolism - Marinovum algicola
KEGG pathway malg00780
Organism: Marinovum algicola (Prokaryotes > Bacteria > Alphaproteobacteria > Marinovum)
Derived from the reference map by orthology, which does not show that the pathway is active here.
Class: Metabolism > Metabolism of cofactors and vitamins

Biotin (vitamin H or vitamin B7) is the essential cofactor of biotin-dependent carboxylases, such as pyruvate carboxylase and acetyl-CoA carboxylase. Mammals cannot synthesize biotin, while in bacteria, fungi, and plants it is synthesized from pimelate thioester through different pathways. In E. coli and many organisms, pimelate thioester is derived from malonyl-ACP. The pathway starts with the methylation to malonyl-ACP methyl ester, followed by the fatty acid chain elongation cycle to form pimeloyl-ACP methyl ester, which is then demethylated to form pimeloyl-ACP. Pimeloyl-ACP is converted to biotin through the final four steps in the biotin bicyclic ring assembly, which are conserved among biotin-producing organisms. In B. subtilis, biotin is derived from pimeloyl-ACP formed by oxidative cleavage of long-chain acyl-ACPs. Some bacteria synthesize biotin from pimeloyl-CoA derived from pimelate. Biotin is covalently attached to biotin-dependent carboxylase by biotin protein ligase, also known as holocarboxylase synthase in mammals, to form an active holocarboxylase. After degradation of the biotinylated carboxylase into biocytin, it is further degraded by biotinidase to release free biotin, which is recycled in holocarboxylase synthesis. Biotin is catabolized by beta-oxidation of the valeric acid side chain or oxidation of sulfur in the heterocyclic ring.

Pimeloyl-ACP biosynthesis, BioC-BioH pathway, malonyl-ACP => pimeloyl-ACP (module M00572, partly present)
1. Malonyl-[acyl-carrier protein] => Malonyl-[acp] methyl ester. Reaction R09543. No gene is listed for this step.
2. Malonyl-[acp] methyl ester => 3-Ketoglutaryl-[acp] methyl ester. Malonyl-[acp] methyl ester + Malonyl-[acyl-carrier protein] <=> 3-Ketoglutaryl-[acp] methyl ester + CO2 + Acyl-carrier protein (R10115, EC 2.3.1.179, 2.3.1.41). Catalysed by 3-oxoacyl-[acyl-carrier-protein] synthase I: MALG_02887; 3-oxoacyl-[acyl-carrier-protein] synthase II: MALG_02135.
3. 3-Ketoglutaryl-[acp] methyl ester => 3-Hydroxyglutaryl-[acp] methyl ester. 3-Ketoglutaryl-[acp] methyl ester + NADPH + H+ <=> 3-Hydroxyglutaryl-[acp] methyl ester + NADP+ (R10116, EC 1.1.1.100). Catalysed by 3-oxoacyl-[acyl-carrier protein] reductase: MALG_02333, MALG_02137, MALG_03728, MALG_03795, MALG_03826, MALG_00386, MALG_00966.
4. 3-Hydroxyglutaryl-[acp] methyl ester => Enoylglutaryl-[acp] methyl ester. 3-Hydroxyglutaryl-[acp] methyl ester <=> Enoylglutaryl-[acp] methyl ester + H2O (R10117, EC 4.2.1.59). Catalysed by 3-hydroxyacyl-[acyl-carrier-protein] dehydratase: MALG_01761.
5. Enoylglutaryl-[acp] methyl ester => Glutaryl-[acp] methyl ester. Enoylglutaryl-[acp] methyl ester + NADPH + H+ <=> Glutaryl-[acp] methyl ester + NADP+ (R10118, EC 1.3.1.10). Catalysed by enoyl-[acyl-carrier protein] reductase I: MALG_01556, MALG_02886.
6. Glutaryl-[acp] methyl ester => 3-Ketopimeloyl-[acp] methyl ester. Glutaryl-[acp] methyl ester + Malonyl-[acyl-carrier protein] <=> 3-Ketopimeloyl-[acp] methyl ester + CO2 + Acyl-carrier protein (R10119, EC 2.3.1.179, 2.3.1.41). Catalysed by 3-oxoacyl-[acyl-carrier-protein] synthase I: MALG_02887; 3-oxoacyl-[acyl-carrier-protein] synthase II: MALG_02135.
7. 3-Ketopimeloyl-[acp] methyl ester => 3-Hydroxypimeloyl-[acp] methyl ester. 3-Ketopimeloyl-[acp] methyl ester + NADPH + H+ <=> 3-Hydroxypimeloyl-[acp] methyl ester + NADP+ (R10120, EC 1.1.1.100). Catalysed by 3-oxoacyl-[acyl-carrier protein] reductase: MALG_02333, MALG_02137, MALG_03728, MALG_03795, MALG_03826, MALG_00386, MALG_00966.
8. 3-Hydroxypimeloyl-[acp] methyl ester => Enoylpimeloyl-[acp] methyl ester. 3-Hydroxypimeloyl-[acp] methyl ester <=> Enoylpimeloyl-[acp] methyl ester + H2O (R10121, EC 4.2.1.59). Catalysed by 3-hydroxyacyl-[acyl-carrier-protein] dehydratase: MALG_01761.
9. Enoylpimeloyl-[acp] methyl ester => Pimeloyl-[acyl-carrier protein] methyl ester. Enoylpimeloyl-[acp] methyl ester + NADPH + H+ <=> Pimeloyl-[acyl-carrier protein] methyl ester + NADP+ (R10122, EC 1.3.1.10). Catalysed by enoyl-[acyl-carrier protein] reductase I: MALG_01556, MALG_02886.
10. Pimeloyl-[acyl-carrier protein] methyl ester => Pimeloyl-[acyl-carrier protein]. Reaction R09725. No gene is listed for this step.

Further reactions
- Biotin => Biotinyl-5'-AMP. ATP + Biotin <=> Diphosphate + Biotinyl-5'-AMP (R01074, EC 6.3.4.15). Catalysed by BirA family transcriptional regulator, biotin operon repressor / biotin---[acetyl-CoA-carboxylase] ligase: MALG_02343.
- Biotinyl-5'-AMP => Holo-[carboxylase]. Biotinyl-5'-AMP + Apo-[carboxylase] <=> AMP + Holo-[carboxylase] (R05145, EC 6.3.4.15). Catalysed by BirA family transcriptional regulator, biotin operon repressor / biotin---[acetyl-CoA-carboxylase] ligase: MALG_02343.
- Biotin sulfoxide => Biotin. Biotin sulfoxide + NADPH + H+ <=> Biotin + NADP+ + H2O (R10127, EC 1.-.-.-). Catalysed by biotin/methionine sulfoxide reductase: MALG_04573, MALG_01170.
